Organism: Coffea canephora

Inferred computationally, by protein orthology, from the curated rice pathway; names of forms and residue numbers follow that pathway's proteins.

Steps:

Step 1. 2'-hydroxypseudobaptigenin+NADPH->(-)-sophorol+NADP+
Equation: 2'-hydroxypseudobaptigenin + NADPH -> (-)-sophorol + NADP+
Takes place in: cytosol
Enzyme or catalyst: Homologues of isoflavone reductase homolog IRL (LOC_OS01G01650.1), 2'-hydroxyisoflavone reductase activity (EC 1.3.1.45)
Where:
  Homologues of isoflavone reductase homolog IRL (LOC_OS01G01650.1) = any of GSCOC_T00040873001, GSCOC_T00040860001, GSCOC_T00024772001, GSCOC_T00014250001, GSCOC_T00003341001, GSCOC_T00006565001, GSCOC_T00037200001, GSCOC_T00010323001, GSCOC_T00037202001, GSCOC_T00025420001, GSCOC_T00040856001, GSCOC_T00012207001

Participating genes (12): GSCOC_T00003341001, GSCOC_T00006565001, GSCOC_T00010323001, GSCOC_T00012207001, GSCOC_T00014250001, GSCOC_T00024772001, GSCOC_T00025420001, GSCOC_T00037200001, GSCOC_T00037202001, GSCOC_T00040856001, GSCOC_T00040860001, GSCOC_T00040873001

Name of the pathway: Maackiain biosynthesis
Plant Reactome R-CCN-1119395

Part of: Secondary metabolism